Pathway: Fluorobenzoate degradation - Xanthomonas medicagonis
KEGG pathway xmd00364
Organism: Xanthomonas medicagonis (Prokaryotes > Bacteria > other Gammaproteobacteria > Xanthomonas)
Projected from a reference pathway through KEGG orthologs, so not all of it need apply to this organism.
Only part of this genome's gene assignments is listed here.
Class: Metabolism > Xenobiotics biodegradation and metabolism

Reactions:
* 5-Fluoromuconolactone => 2-Maleylacetate. 5-Fluoromuconolactone + H2O <=> 2-Maleylacetate + Hydrofluoric acid (R08120, EC 3.1.1.45). Catalysed by carboxymethylenebutenolidase: AB3X07_15135.
* 4-Fluoromuconolactone => 2-Maleylacetate. 4-Fluoromuconolactone + H2O <=> 2-Maleylacetate + Hydrofluoric acid (R08121, EC 3.1.1.45). Catalysed by carboxymethylenebutenolidase: AB3X07_15135.
